Selenocysteinyl-tRNA(Sec) biosynthesis in Mycolicibacterium tokaiense

Class: Aminoacyl-tRNA biosynthesis. Proteins placed by automatic annotation (unreviewed entries).

Sub-pathway: L-seryl-tRNA(Sec) from L-serine and tRNA(Sec)
Step 1 of 1: serine--tRNA ligase (EC 6.1.1.11). Genes: serS (NCTC10821_02997, A0A378TG10)
  tRNA(Ser) + L-serine + ATP = L-seryl-tRNA(Ser) + AMP + diphosphate + H(+) [RHEA:12292]
  tRNA(Sec) + L-serine + ATP = L-seryl-tRNA(Sec) + AMP + diphosphate + H(+) [RHEA:42580]
